Polyprenyl Metabolism in Thermobifida halotolerans YIM 90462
Subsystem of EMBL GEMs Thermobifida halotolerans YIM 90462, a genome-scale metabolic model of Thermobifida halotolerans YIM 90462. It holds 4 reactions and 1 gene.
The model file names no subsystems; reactions are grouped by the subsystem or pathway that their identifiers have in BiGG, VMH, KEGG or MetaCyc, so a group may be only a fragment of its pathway.

- Farnesyl diphosphate + 7 Isopentenyl diphosphate -> 7 Diphosphate + (E,E,E,E,E,E,E,Z,Z) Decaprenyl diphosphate in the cytosol. DCPDPS, no gene assigned.
- Isopentenyl diphosphate + (E,E,E,E,E,E,E,Z,Z) Decaprenyl diphosphate -> Diphosphate + Undecaprenyl diphosphate in the cytosol. UDPDPS2, encoded by WP_068687852.1.
- Farnesyl diphosphate + 7 Isopentenyl diphosphate -> 7 Diphosphate + All trans Decaprenyl diphosphate in the cytosol. Decaprenyl synthase (EC 2.5.1.91), no gene assigned.
- Isopentenyl diphosphate + All trans Decaprenyl diphosphate -> Diphosphate + Undecaprenyl diphosphate in the cytosol. Undecaprenyl-diphosphate synthase, encoded by WP_068687852.1.